Solute transport > carrier-mediated transport > manganese/calcium cation transporter (BICAT)
Trifolium pratense, MapMan bin assignment (PLAZA 5.0)

Identifier: 24.2.20
Parent bin: Solute transport > carrier-mediated transport

Genes assigned to this bin (3):
- TPR.G26291
- TPR.G6643
- TPR.G30354
